Vesicle trafficking > post-Golgi trafficking > coat protein recruiting > ARF-GTPase activation > class III ARF-GAP protein
Coffea canephora, MapMan bin assignment (PLAZA 5.0)

Identifier: 22.3.2.3.3
Parent bin: Vesicle trafficking > post-Golgi trafficking > coat protein recruiting > ARF-GTPase activation

Genes assigned to this bin (2):
- Cc00_g06920
- Cc09_g07940
